A KEGG organism pathway
Organism: Chitinibacter mangrovi (Prokaryotes > Bacteria > Betaproteobacteria > Chitinibacter)
Derived from the reference map by orthology, which does not show that the pathway is active here.
Only part of this genome's gene assignments is listed here.

Reaction sequence 1
(1) L-Arginine => N2-Succinyl-L-arginine. Succinyl-CoA + L-Arginine <=> CoA + N2-Succinyl-L-arginine (R00832, EC 2.3.1.109). Catalysed by arginine N-succinyltransferase: astA (ABHF33_01735).
(2) N2-Succinyl-L-arginine => N2-Succinyl-L-ornithine. N2-Succinyl-L-arginine + 2 H2O <=> N2-Succinyl-L-ornithine + CO2 + 2 Ammonia (R04189, EC 3.5.3.23). Catalysed by succinylarginine dihydrolase: astB (ABHF33_01725).
(3) N2-Succinyl-L-ornithine => N-Succinyl-L-glutamate 5-semialdehyde. N2-Succinyl-L-ornithine + 2-Oxoglutarate <=> N-Succinyl-L-glutamate 5-semialdehyde + L-Glutamate (R04217, EC 2.6.1.81). Catalysed by succinylornithine aminotransferase: ABHF33_00470.
(4) N-Succinyl-L-glutamate 5-semialdehyde => N-Succinyl-L-glutamate. N-Succinyl-L-glutamate 5-semialdehyde + NAD+ + H2O <=> N-Succinyl-L-glutamate + NADH + H+ (R05049, EC 1.2.1.71). Catalysed by succinylglutamic semialdehyde dehydrogenase: astD (ABHF33_01730).
(5) N-Succinyl-L-glutamate => L-Glutamate. N-Succinyl-L-glutamate + H2O <=> L-Glutamate + Succinate (R00411, EC 3.5.1.96). Catalysed by succinylglutamate desuccinylase: astE (ABHF33_01720).

Reaction sequence 2 (genes listed for only part of it)
(1) L-Glutamate => L-Glutamyl 5-phosphate. ATP + L-Glutamate <=> ADP + L-Glutamyl 5-phosphate (R00239, EC 2.7.2.11). Catalysed by glutamate 5-kinase: proB (ABHF33_08850).
(2) L-Glutamyl 5-phosphate => L-Glutamate 5-semialdehyde. Reaction R03313.
(3) L-Glutamate 5-semialdehyde <=> (S)-1-Pyrroline-5-carboxylate. L-Glutamate 5-semialdehyde <=> (S)-1-Pyrroline-5-carboxylate + H2O (R03314). Non-enzymatic.
(4) (S)-1-Pyrroline-5-carboxylate <=> L-Proline. L-Proline + NADP+ <=> (S)-1-Pyrroline-5-carboxylate + NADPH + H+ (R01251, EC 1.5.1.2). Catalysed by pyrroline-5-carboxylate reductase: proC (ABHF33_12395).

Reaction sequence 3
(1) L-Proline => (S)-1-Pyrroline-5-carboxylate. L-Proline + Quinone <=> (S)-1-Pyrroline-5-carboxylate + Hydroquinone (R01253, EC 1.5.5.2). Catalysed by RHH-type transcriptional regulator, proline utilization regulon repressor / proline dehydrogenase / delta 1-pyrroline-5-carboxylate dehydrogenase: putA (ABHF33_04340), putA (ABHF33_13555).
(2) (S)-1-Pyrroline-5-carboxylate <=> L-Glutamate 5-semialdehyde. L-Glutamate 5-semialdehyde <=> (S)-1-Pyrroline-5-carboxylate + H2O (R03314). Non-enzymatic.
(3) L-Glutamate 5-semialdehyde => L-Glutamate. L-Glutamate 5-semialdehyde + NADP+ + H2O <=> L-Glutamate + NADPH + H+ (R13148, EC 1.2.1.88). Catalysed by RHH-type transcriptional regulator, proline utilization regulon repressor / proline dehydrogenase / delta 1-pyrroline-5-carboxylate dehydrogenase: putA.

Further reactions
* S-Adenosyl-L-methionine => S-Adenosylmethioninamine. S-Adenosyl-L-methionine + H+ <=> S-Adenosylmethioninamine + CO2 (R00178, EC 4.1.1.50). Catalysed by S-adenosylmethionine decarboxylase: speD (ABHF33_04255).
* (S)-1-Pyrroline-5-carboxylate <=> L-Proline. L-Proline + NAD+ <=> (S)-1-Pyrroline-5-carboxylate + NADH + H+ (R01248, EC 1.5.1.2). Catalysed by pyrroline-5-carboxylate reductase: proC.
* L-Glutamate 5-semialdehyde => L-Glutamate. L-Glutamate 5-semialdehyde + NAD+ + H2O <=> L-Glutamate + NADH + H+ (R00245, EC 1.2.1.88). Catalysed by RHH-type transcriptional regulator, proline utilization regulon repressor / proline dehydrogenase / delta 1-pyrroline-5-carboxylate dehydrogenase: putA.
* (S)-1-Pyrroline-5-carboxylate => L-Glutamate. (S)-1-Pyrroline-5-carboxylate + NAD+ + 2 H2O <=> L-Glutamate + NADH + H+ (R00707, EC 1.2.1.88). Catalysed by RHH-type transcriptional regulator, proline utilization regulon repressor / proline dehydrogenase / delta 1-pyrroline-5-carboxylate dehydrogenase: putA.
* L-1-Pyrroline-3-hydroxy-5-carboxylate => Hydroxyproline. Hydroxyproline + NAD+ <=> L-1-Pyrroline-3-hydroxy-5-carboxylate + NADH + H+ (R03291, EC 1.5.1.2). Catalysed by pyrroline-5-carboxylate reductase: proC.
* L-1-Pyrroline-3-hydroxy-5-carboxylate => Hydroxyproline. Hydroxyproline + NADP+ <=> L-1-Pyrroline-3-hydroxy-5-carboxylate + NADPH + H+ (R03293, EC 1.5.1.2). Catalysed by pyrroline-5-carboxylate reductase: proC.
* L-4-Hydroxyglutamate semialdehyde => L-erythro-4-Hydroxyglutamate. L-erythro-4-Hydroxyglutamate + NADH + H+ <=> L-4-Hydroxyglutamate semialdehyde + NAD+ + H2O (R05051, EC 1.2.1.88). Catalysed by RHH-type transcriptional regulator, proline utilization regulon repressor / proline dehydrogenase / delta 1-pyrroline-5-carboxylate dehydrogenase: putA.
* L-1-Pyrroline-3-hydroxy-5-carboxylate => L-erythro-4-Hydroxyglutamate. L-1-Pyrroline-3-hydroxy-5-carboxylate + NAD+ + 2 H2O <=> L-erythro-4-Hydroxyglutamate + NADH + H+ (R04444, EC 1.2.1.88). Catalysed by RHH-type transcriptional regulator, proline utilization regulon repressor / proline dehydrogenase / delta 1-pyrroline-5-carboxylate dehydrogenase: putA.
* L-1-Pyrroline-3-hydroxy-5-carboxylate => L-erythro-4-Hydroxyglutamate. L-1-Pyrroline-3-hydroxy-5-carboxylate + NADP+ + 2 H2O <=> L-erythro-4-Hydroxyglutamate + NADPH + H+ (R04445, EC 1.2.1.88). Catalysed by RHH-type transcriptional regulator, proline utilization regulon repressor / proline dehydrogenase / delta 1-pyrroline-5-carboxylate dehydrogenase: putA.

Name of this pathway: Arginine and proline metabolism - Chitinibacter mangrovi
KEGG pathway cmav00330
Class: Metabolism > Amino acid metabolism

Modules complete in this genome
* Proline biosynthesis, glutamate => proline (M00015)
* Arginine succinyltransferase pathway, arginine => glutamate (M00879)
* Proline degradation, proline => glutamate (M00970)
